Coenzyme F0 biosynthesis in Aromatoleum aromaticum EbN1

Class: Cofactor biosynthesis. Proteins placed by automatic annotation (unreviewed entries).

Member: 5-amino-6-(D-ribitylamino)uracil--L-tyrosine 4-hydroxyphenyl transferase (EC 2.5.1.147); 7,8-didemethyl-8-hydroxy-5-deazariboflavin synthase (EC 4.3.1.32). Genes: p2A350 (Q5NW67)
  5-amino-6-(D-ribitylamino)uracil + L-tyrosine + S-adenosyl-L-methionine = 5-amino-5-(4-hydroxybenzyl)-6-(D-ribitylimino)-5,6-dihydrouracil + 2-iminoacetate + 5'-deoxyadenosine + L-methionine + H(+) [RHEA:55200]
  5-amino-5-(4-hydroxybenzyl)-6-(D-ribitylimino)-5,6-dihydrouracil + S-adenosyl-L-methionine = 7,8-didemethyl-8-hydroxy-5-deazariboflavin + 5'-deoxyadenosine + L-methionine + NH4(+) + H(+) [RHEA:55204]
